# Oxidative phosphorylation - Marinobacterium rhizophilum
KEGG pathway mrz00190
Organism: Marinobacterium rhizophilum (Prokaryotes > Bacteria > other Gammaproteobacteria > Marinobacterium)
The steps and any description are KEGG's general ones. This genome's genes are matched to them by orthology.
Only part of this genome's gene assignments is listed here.
Class: Metabolism > Energy metabolism

Reactions
  Succinate + Quinone => Fumarate + Hydroquinone. Quinone + Succinate <=> Hydroquinone + Fumarate (R02164, EC 1.3.5.1). Catalysed by succinate dehydrogenase flavoprotein subunit: KDW95_09000; succinate dehydrogenase iron-sulfur subunit: KDW95_08995; succinate dehydrogenase cytochrome b subunit: sdhC (KDW95_09010); succinate dehydrogenase membrane anchor subunit: sdhD (KDW95_09005).

Other genes on the map
  ccoN (KDW95_06565): cytochrome-c oxidase, cbb3-type subunit I [K00404; EC 7.1.1.9]
  ccoO (KDW95_06570): cytochrome-c oxidase, cbb3-type subunit II [K00405]
  ccoP (KDW95_06580): cytochrome-c oxidase, cbb3-type subunit III [K00406]
  KDW95_06575: cbb3-type cytochrome c oxidase subunit 3 [K00407]
  petA (KDW95_10955): ubiquinol-cytochrome c reductase iron-sulfur subunit [K00411; EC 7.1.1.8]
  KDW95_10950: cytochrome bc complex cytochrome b subunit [K00412]
  KDW95_10945: cytochrome c1 [K00413]
  KDW95_21295: cytochrome ubiquinol oxidase subunit I [K00425; EC 7.1.1.7]
  cydB (KDW95_21290): cytochrome d ubiquinol oxidase subunit II [K00426; EC 7.1.1.7]
  ppk1 (KDW95_15430): polyphosphate kinase [K00937; EC 2.7.4.1]
  ppa (KDW95_10585): inorganic pyrophosphatase [K01507; EC 3.6.1.1]
  atpB (KDW95_16100): F-type H+-transporting ATPase subunit a [K02108]
  KDW95_16110: F0F1 ATP synthase subunit B [K02109]
  atpE (KDW95_16105): F-type H+-transporting ATPase subunit c [K02110]
  atpA (KDW95_16120): F-type H+/Na+-transporting ATPase subunit alpha [K02111; EC 7.1.2.2, 7.2.2.1]
  atpD (KDW95_16130): F-type H+/Na+-transporting ATPase subunit beta [K02112; EC 7.1.2.2, 7.2.2.1]
  KDW95_16115: F0F1 ATP synthase subunit delta [K02113]
  atpG (KDW95_16125): F-type H+-transporting ATPase subunit gamma [K02115]
  KDW95_17935: COX15/CtaA family protein [K02259; EC 1.17.99.9]
  ctaD (KDW95_12710): cytochrome c oxidase subunit I [K02274; EC 7.1.1.9]
  ctaD (KDW95_17905): cytochrome c oxidase subunit I [K02274; EC 7.1.1.9]

Modules complete in this genome
  Cytochrome c oxidase, cbb3-type (M00156)
  Succinate dehydrogenase, prokaryotes (M00149)
  Cytochrome bc1 complex respiratory unit (M00151)
  Cytochrome c oxidase, prokaryotes (M00155)
  F-type ATPase, prokaryotes and chloroplasts (M00157)
